Organism: Paenibacillus pasadenensis. Proteins placed by automatic annotation (unreviewed entries).

Sub-pathway: phosphatidylethanolamine from CDP-diacylglycerol
Step 2 of 2: phosphatidylserine decarboxylase (EC 4.1.1.65). Genes: psd (B8V81_3558, A0A2N5N452)
  a 1,2-diacyl-sn-glycero-3-phospho-L-serine + H(+) = a 1,2-diacyl-sn-glycero-3-phosphoethanolamine + CO2 [RHEA:20828]

Pathway: phosphatidylethanolamine biosynthesis (phospholipid metabolism) in Paenibacillus pasadenensis.
